EMBL GEMs Paracoccus tibetensis CGMCC 1 8925: Anaplerotic Reactions
Organism: Paracoccus tibetensis CGMCC 1 8925
6 reactions and 8 genes.
The model file names no subsystems; reactions are grouped by the subsystem or pathway that their identifiers have in BiGG, VMH, KEGG or MetaCyc, so a group may be only a fragment of its pathway.

- Isocitrate → Glyoxylate + Succinate in the cytosol. Isocitrate lyase (EC 4.1.3.1), encoded by WP_090741889.1.
- Acetyl-CoA + Glyoxylate + H2O → Coenzyme A + H+ + L-Malate in the cytosol. Malate synthase (EC 2.3.3.9), encoded by WP_090744534.1.
- L-Malate + Nicotinamide adenine dinucleotide phosphate → CO2 + Nicotinamide adenine dinucleotide phosphate - reduced + Pyruvate in the cytosol. Malic enzyme (NADP) (EC 1.1.1.40), encoded by WP_090740902.1 or WP_090743533.1.
- H2O + Diphosphate → H+ + 2 Phosphate in the cytosol. Inorganic diphosphatase (EC 3.6.1.1), encoded by WP_090740618.1 or WP_090741791.1 or WP_090743462.1.
- H2O + Inorganic triphosphate → H+ + Phosphate + Diphosphate in the cytosol. Inorganic triphosphatase (EC 3.6.1.25), encoded by WP_090740618.1 or WP_090741791.1.
- ATP + Oxaloacetate → ADP + CO2 + Phosphoenolpyruvate in the cytosol. Phosphoenolpyruvate carboxykinase (EC 4.1.1.49), encoded by WP_090746544.1.